5-methoxycarbonylmethyl-2-thiouridine-tRNA biosynthesis in Accipiter nisus

Class: tRNA modification. Proteins placed by automatic annotation (unreviewed entries).

Member: molybdopterin-synthase adenylyltransferase (EC 2.7.7.80); molybdopterin synthase sulfurtransferase (EC 2.8.1.11). Genes: MOCS3 (A0A8B9MJ57)
  [molybdopterin-synthase sulfur-carrier protein]-C-terminal Gly-Gly + ATP + H(+) = [molybdopterin-synthase sulfur-carrier protein]-C-terminal Gly-Gly-AMP + diphosphate [RHEA:43616]
  [molybdopterin-synthase sulfur-carrier protein]-C-terminal Gly-Gly-AMP + S-sulfanyl-L-cysteinyl-[cysteine desulfurase] + AH2 = [molybdopterin-synthase sulfur-carrier protein]-C-terminal-Gly-aminoethanethioate + L-cysteinyl-[cysteine desulfurase] + A + AMP + 2 H(+) [RHEA:48612]
Member: tRNA carboxymethyluridine synthase (EC 2.3.1.311). Genes: ENSANIG00000005099.1 (A0A8B9MFT2)
  uridine(34) in tRNA + acetyl-CoA + S-adenosyl-L-methionine + H2O = 5-(carboxymethyl)uridine(34) in tRNA + 5'-deoxyadenosine + L-methionine + CoA + 2 H(+) [RHEA:61020]
Other members. Genes: ENSANIG00000005138.1 (A0A8B9MED8), URM1 (A0A8B9MRH5), ENSANIG00000008769.1 (A0A8B9MVU8), ENSANIG00000011436.1 (A0A8B9N012), ENSANIG00000008638.1 (A0A8B9N1A9), ENSANIG00000011574.1 (A0A8B9N1B5), ENSANIG00000013657.1 (A0A8B9NAB5), CTU2 (A0A8B9NCI5), ENSANIG00000012391.1 (A0A8B9NF84)
